A KEGG organism pathway
Organism: Luteimonas sp. JM171 (Prokaryotes > Bacteria > other Gammaproteobacteria > Luteimonas)
Projected from a reference pathway through KEGG orthologs, so not all of it need apply to this organism.
Only part of this genome's gene assignments is listed here.

[Reaction sequence 1 (genes listed for only part of it)]
Step 1: Oxaloacetate + Acetyl-CoA <=> Citrate. Citrate + CoA <=> Acetyl-CoA + H2O + Oxaloacetate (R00351, EC 2.3.3.1, 2.3.3.5). Catalysed by citrate synthase: BGP89_00645, BGP89_07430; 2-methylcitrate synthase: BGP89_00635.
Step 2: Citrate <=> Isocitrate. Reaction R01325 then R01900 or R01324.
Step 3: Isocitrate => 2-Oxoglutarate. Isocitrate + NADP+ <=> Oxalosuccinate + NADPH + H+ (R01899, EC 1.1.1.42). Catalysed by isocitrate dehydrogenase: BGP89_05175. Then: Oxalosuccinate <=> 2-Oxoglutarate + CO2 (R00268, EC 1.1.1.42). Catalysed by isocitrate dehydrogenase: BGP89_05175. Alternatively: Isocitrate + NADP+ <=> 2-Oxoglutarate + CO2 + NADPH + H+ (R00267, EC 1.1.1.42). Catalysed by isocitrate dehydrogenase: BGP89_05175. Alternatively: Isocitrate + NAD+ <=> 2-Oxoglutarate + CO2 + NADH + H+ (R00709, EC 1.1.1.41). Catalysed by isocitrate dehydrogenase (NAD+): BGP89_00105.

[Reaction sequence 2 (genes listed for only part of it)]
Step 1: 2-Oxoglutarate + Enzyme N6-(lipoyl)lysine => [Dihydrolipoyllysine-residue succinyltransferase] S-succinyldihydrolipoyllysine. Reaction R00621 then R03316 or R01700.
Step 2: [Dihydrolipoyllysine-residue succinyltransferase] S-succinyldihydrolipoyllysine <=> Succinyl-CoA + Enzyme N6-(dihydrolipoyl)lysine. Succinyl-CoA + Enzyme N6-(dihydrolipoyl)lysine <=> CoA + [Dihydrolipoyllysine-residue succinyltransferase] S-succinyldihydrolipoyllysine (R02570, EC 2.3.1.61). Catalysed by 2-oxoglutarate dehydrogenase E2 component (dihydrolipoamide succinyltransferase): BGP89_12985.
Step 3: Enzyme N6-(dihydrolipoyl)lysine <=> Enzyme N6-(lipoyl)lysine. Reaction R07618.
Step 4: Succinyl-CoA <=> Succinate. ATP + Succinate + CoA <=> ADP + Orthophosphate + Succinyl-CoA (R00405, EC 6.2.1.5). Catalysed by succinyl-CoA synthetase beta subunit: BGP89_02110. Alternatively: Succinyl-CoA + Acetate <=> Acetyl-CoA + Succinate (R10343, EC 2.8.3.18). Catalysed by succinyl-CoA:acetate CoA-transferase: BGP89_03475.
Step 5: Succinate <=> Fumarate. Reaction R02164.
Step 6: Fumarate <=> (S)-Malate. (S)-Malate <=> Fumarate + H2O (R01082, EC 4.2.1.2). Catalysed by fumarate hydratase, class II: aspA (BGP89_12955).
Step 7: (S)-Malate => Oxaloacetate. Reaction R00342 or R00361.

The pathway described above: Citrate cycle (TCA cycle) - Luteimonas sp. JM171
KEGG pathway luj00020
Class: Metabolism > Carbohydrate metabolism

[Modules complete in this genome]
Citrate cycle, first carbon oxidation, oxaloacetate => 2-oxoglutarate (M00010)
Citrate cycle, second carbon oxidation, 2-oxoglutarate => oxaloacetate (M00011)
Gluconeogenesis, oxaloacetate => fructose-6P (M00003)
Methylcitrate cycle (M00982)
